Psolitum (Penicillium-GEMs), a genome-scale metabolic model of Penicillium solitum: subsystems with one or two reactions (part 4 of 4)
The model file names no subsystems; reactions are grouped by the subsystem or pathway that their identifiers have in BiGG, VMH, KEGG or MetaCyc, so a group may be only a fragment of its pathway.

putrescine degradation III
- H2O + N-acetylputrescine + oxygen -> ammonium + hydrogen peroxide + 4-acetamidobutanal in the CCO-CYTOSOL. no name ENZRXN-36, encoded by PENSP10T00000002755 or PENSP10T00000006049.

L-arabinose degradation I
- L-ribulose + ATP -> L-ribulose 5-phosphate + H+ + ADP in the CCO-CYTOSOL. no name RIBULOKIN-ENZRXN, encoded by PENSP10T00000000378 or PENSP10T00000000875 or PENSP10T00000002545 or PENSP10T00000006097.
- L-ribulose 5-phosphate -> D-xylulose 5-phosphate in the CCO-CYTOSOL. no name ENZRXN0-722, encoded by PENSP10T00000003062.

superpathway of guanine and guanosine salvage
- 5-phospho-alpha-D-ribose 1-diphosphate + guanine -> diphosphate + GMP in the CCO-CYTOSOL. no name ENZRXN-17849, encoded by PENSP10T00000006837.
- guanosine + ATP -> GMP + ADP + H+ in the CCO-CYTOSOL. no name ENZRXN-12187, encoded by PENSP10T00000003717.

spermidine biosynthesis I
- S-adenosyl 3-(methylthio)propylamine + putrescine -> spermidine + S-methyl-5'-thioadenosine + H+ in the CCO-CYTOSOL. no name ENZRXN-11900, encoded by PENSP10T00000010878.

trans-zeatin biosynthesis
- H2O + trans-zeatin riboside monophosphate -> D-ribofuranose 5-phosphate + trans-zeatin in the CCO-CYTOSOL. no name ENZRXN-17829, encoded by PENSP10T00000002728.
- H2O + N6-(Delta2-isopentenyl)-adenosine 5'-monophosphate -> D-ribofuranose 5-phosphate + N6-dimethylallyladenine in the CCO-CYTOSOL. no name ENZRXN-17828, encoded by PENSP10T00000002728.

equisetin biosynthesis
- ATP + L-serine + 1-[(1S,2R,4aS,6R,8aR)-1,6-dimethyl-2-[(1E)-prop-1-en-1-yl)]-1,2,4a,5,6,7,8,8a-octahydronaphthalen-1-yl]butane-1,3-dioyl-[acp] -> diphosphate + trichosetin + AMP + a holo-[acyl-carrier protein] + H+ in the CCO-CYTOSOL. equisitin synthetase, encoded by PENSP10T00000009790.
- S-adenosyl-L-methionine + trichosetin -> equisetin + S-adenosyl-L-homocysteine + H+ in the CCO-CYTOSOL. no name ENZRXN-23880, encoded by PENSP10T00000006333.

vindoline and vinblastine biosynthesis
- H2O + strictosidine -> D-glucopyranose + strictosidine-aglycone in the CCO-CYTOSOL. no name ENZRXN-13037, encoded by PENSP10T00000006379.

pyrimidine deoxyribonucleotide phosphorylation
- ATP + dCMP -> ADP + dCDP in the CCO-CYTOSOL. no name ENZRXN-21269, encoded by PENSP10T00000002517.

diacylglycerol and triacylglycerol biosynthesis
- a 1,2-diacyl-sn-glycerol + CTP -> a 1,2-diacyl-sn-glycerol 3-phosphate + H+ + CDP in the CCO-CYTOSOL. no name ENZRXN3O-11436, encoded by PENSP10T00000007697.
- H2O + a 1,2-diacyl-sn-glycerol 3-phosphate -> a 1,2-diacyl-sn-glycerol + phosphate in the CCO-CYTOSOL. no name ENZRXN66-7444, encoded by PENSP10T00000009303.

oxalate degradation VI
- ATP + CoA + oxalate -> diphosphate + AMP + oxalyl-CoA in the CCO-CYTOSOL. no name OXALATE--COA-LIGASE-RXN, encoded by PENSP10T00000009341.

adenine and adenosine salvage V
- inosine + ATP -> H+ + ADP + IMP in the CCO-CYTOSOL. no name INOSINEKIN-ENZRXN, encoded by PENSP10T00000003717.

gamma-resorcylate degradation II
- resorcinol + NADH + H+ + oxygen -> H2O + hydroxyquinol + NAD+ in the CCO-CYTOSOL. no name ENZRXN-24701, encoded by PENSP10T00000002551.

alpha-tocopherol degradation
- NADPH + oxygen + H+ + alpha-tocopherol -> H2O + NADP+ + 13'-hydroxy-alpha-tocopherol in the CCO-CYTOSOL. no name ENZRXN-17232, encoded by PENSP10T00000000036 or PENSP10T00000002923 or PENSP10T00000007708.

salicylate biosynthesis I
- isochorismate -> pyruvate + salicylate in the CCO-CYTOSOL. no name ENZRXN-17353, encoded by PENSP10T00000007006.

6-gingerol analog biosynthesis (engineered)
- trans-oct-2-enoyl-CoA + H2O -> (R)-3-hydroxyoctanoyl-CoA in the CCO-CYTOSOL. no name RXN-14276, encoded by PENSP10T00000004423.
- (R)-3-hydroxyoctanoyl-CoA + NAD+ -> NADH + H+ + 3-oxooctanoyl-CoA in the CCO-CYTOSOL. no name RXN-14275, encoded by PENSP10T00000011762.

mandelate degradation I
- phenylglyoxylate + H+ -> benzaldehyde + CO2 in the CCO-CYTOSOL. no name ENZRXN-2565, encoded by PENSP10T00000004594 or PENSP10T00000007626 or PENSP10T00000009517.

L-dopa degradation
- S-adenosyl-L-methionine + L-dopa -> S-adenosyl-L-homocysteine + H+ + 3-O-methyldopa in the CCO-CYTOSOL. no name ENZRXN-16903, encoded by PENSP10T00000003622 or PENSP10T00000006784 or PENSP10T00000011463.

cellulose degradation II (fungi)
- beta-D-cellobiose + H2O -> 2 D-glucopyranose in the CCO-CYTOSOL. no name ENZRXN-19043, encoded by PENSP10T00000005905.

TCA cycle IV (2-oxoglutarate decarboxylase)
- D-threo-isocitrate -> glyoxylate + succinate in the CCO-CYTOSOL. no name ISOCITLYASE-ENZRXN, encoded by PENSP10T00000005345.

protein N-glycosylation processing of proteins targeted for retention in cellular organelles (cis-Golgi, yeast)
- a lipid-linked D-mannose-oligosaccharide + GDP-alpha-D-mannose <-> a lipid-linked alpha(1-6)-D-mannosyl-D-mannose-oligosaccharide + GDP in the CCO-CYTOSOL. no name _2.4.1.232-RXN, encoded by PENSP10T00000000866.

arachidonate metabolites biosynthesis
- NAD(P)+ + (5Z)-(15S)-11-alpha-hydroxy-9,15-dioxoprostanoate <-> 15-dehydro-prostaglandin E2 + NAD(P)H + H+ in the CCO-CYTOSOL. no name _15-OXOPROSTAGLANDIN-13-REDUCTASE-RXN, encoded by PENSP10T00000001416.

polymyxin A biosynthesis
- 3 L-threonine + 10 ATP + 6-methyloctanoyl-CoA + 6 L-2,4-diaminobutanoate + L-leucine -> 10 AMP + CoA + 10 diphosphate + 11 H+ + polymyxin A in the CCO-CYTOSOL. no name ENZRXN-22456, encoded by (PENSP10T00000008122) and (PENSP10T00000009394 or PENSP10T00000005980 or PENSP10T00000008122 or PENSP10T00000010355 or PENSP10T00000006069) and (PENSP10T00000008122 or PENSP10T00000011882 or PENSP10T00000008722).

phosphatidylglycerol degradation
- an L-1-phosphatidyl-sn-glycerol + H2O -> H+ + a 1,2-diacyl-sn-glycerol + sn-glycerol 3-phosphate in the CCO-CYTOSOL. phosphatidylglycerol phospholipase C activity, encoded by PENSP10T00000011069.

chitin degradation I (archaea)
- H2O + N-acetyl-D-glucosamine <-> acetate + D-glucosamine in the CCO-CYTOSOL. no name ENZRXN-19441, encoded by PENSP10T00000010622.

glutaminyl-tRNAgln biosynthesis via transamidation
- an L-glutamyl-[tRNAGln] + ATP + H2O + L-glutamine -> an L-glutaminyl-[tRNAgln] + ADP + L-glutamate + phosphate + H+ in the CCO-CYTOSOL. no name ENZRXN-14935, encoded by PENSP10T00000009860.

folate transformations I
- a 5,10-methylene-tetrahydrofolate + NAD+ -> NADH + a 5,10-methenyltetrahydrofolate in the CCO-CYTOSOL. no name _1.5.1.15-RXN, encoded by PENSP10T00000001049.

trichome monoterpenes biosynthesis
- isopentenyl diphosphate + dimethylallyl diphosphate -> diphosphate + neryl diphosphate in the CCO-CYTOSOL. no name ENZRXN-18353, encoded by PENSP10T00000001793.

pyrimidine deoxyribonucleotides dephosphorylation
- dCTP + H2O -> diphosphate + H+ + dCMP in the CCO-CYTOSOL. no name ENZRXN0-6213, encoded by PENSP10T00000006498 or PENSP10T00000008895.

pyrimidine ribonucleosides salvage I
- ATP + uridine -> ADP + UMP + H+ in the CCO-CYTOSOL. no name ENZRXN66-488, encoded by PENSP10T00000007520.

Phenylalanine, tyrosine and tryptophan biosynthesis
- NADP+ + prephenate <-> NADPH + CO2 + 4-hydroxyphenylpyruvate in the CCO-CYTOSOL. no name PREPHENATE-DEHYDROGENASE-NADP+-RXN, encoded by PENSP10T00000005379.

superpathway of unsaturated fatty acids biosynthesis (E. coli)
- a (3E,5Z)-dodeca-3,5-dienoyl-[acp] + H+ + NADH -> NAD+ + a (5Z)-dodec-5-enoyl-[acp] in the CCO-CYTOSOL. no name ENZRXN0-2882, encoded by PENSP10T00000009805.

(4Z,7Z,10Z,13Z,16Z)-docosapentaenoate biosynthesis (6-desaturase)
- (6Z,9Z,12Z,15Z,18Z)-tetracosapentaenoyl-CoA + oxygen -> (2E,6Z,9Z,12Z,15Z,18Z)-tetracosahexaenoyl-CoA + hydrogen peroxide in the CCO-CYTOSOL. no name ENZRXN-24232, encoded by PENSP10T00000008934.

anthranilate degradation II (aerobic)
- anthraniloyl-CoA + 2 H+ + oxygen + 2 NAD(P)H -> 2-amino-5-oxocyclohex-1-enecarboxyl-CoA + H2O + 2 NAD(P)+ in the CCO-CYTOSOL. no name ENZRXN-15579, encoded by PENSP10T00000001119 or PENSP10T00000007711 or PENSP10T00000009382 or PENSP10T00000010460.

NADPH repair (prokaryotes)
- (R)-NADPHX -> (S)-NADPHX in the CCO-CYTOSOL. no name ENZRXN-20099, encoded by PENSP10T00000003827.

UDP-N-acetyl-D-galactosamine biosynthesis III
- UTP + H+ + N-acetyl-alpha-D-galactosamine 1-phosphate <-> diphosphate + UDP-N-acetyl-alpha-D-galactosamine in the CCO-CYTOSOL. no name RXN-13760, encoded by PENSP10T00000000949.

beta-alanine biosynthesis IV
- H2O + oxygen + spermine -> hydrogen peroxide + 3-aminopropanal + spermidine in the CCO-CYTOSOL. no name ENZRXN-15805, encoded by PENSP10T00000004079.

glycerophosphodiester degradation
- H2O + a glycerophosphodiester -> an alcohol + sn-glycerol 3-phosphate + H+ in the CCO-CYTOSOL. no name GLYCPDIESTER-PERI-ENZRXN, encoded by PENSP10T00000011836.

L-glutamate degradation IV
- NADPH + succinate semialdehyde + H+ -> NADP+ + 4-hydroxybutanoate in the CCO-CYTOSOL. no name ENZRXN-14675, encoded by PENSP10T00000010653.

pyrimidine deoxyribonucleosides degradation
- H2O + 2'-deoxycytidine + H+ -> ammonium + 2'-deoxyuridine in the CCO-CYTOSOL. no name ENZRXN66-337, encoded by PENSP10T00000010884.
- phosphate + thymidine <-> 2-deoxy-alpha-D-ribose 1-phosphate + thymine in the CCO-CYTOSOL. no name THYM-PHOSPH-ENZRXN, encoded by PENSP10T00000008657.

penicillin G and penicillin V biosynthesis
- H2O + isopenicillin N -> 6-aminopenicillanate + L-2-aminoadipate in the CCO-CYTOSOL. no name ENZRXN-24242, encoded by PENSP10T00000000068.
- phenylacetyl-CoA + 6-aminopenicillanate -> CoA + H+ + penicillin G in the CCO-CYTOSOL. no name ENZRXN-24243, encoded by PENSP10T00000000068.

glycine betaine biosynthesis I (Gram-negative bacteria)
- betaine aldehyde + NAD+ + H2O -> glycine betaine + 2 H+ + NADH in the CCO-CYTOSOL. no name ENZRXN-22776, encoded by PENSP10T00000000196.

tetrahydromethanopterin biosynthesis
- 4-(beta-D-ribofuranosyl)aminobenzene-5'-phosphate + [1-(2-amino-7-methyl-4-oxo-7,8-dihydro-3H-pteridin-6-yl)]ethyl diphosphate -> [1-(2-amino-7-methyl-4-oxo-7,8-dihydro-3H-pteridin-6-yl)]ethyl-4-(beta-D-ribofuranosyl)aminobenzene 5'-phosphate + diphosphate in the CCO-CYTOSOL. no name ENZRXN-22996, encoded by PENSP10T00000006762.

drosopterin and aurodrosopterin biosynthesis
- H2O + 7,8-dihydropterin + H+ -> 7,8-dihydrolumazine + ammonium in the CCO-CYTOSOL. dihydropterin deaminase, encoded by PENSP10T00000006831 or PENSP10T00000010531.

L-carnitine degradation II
- L-carnitine + NAD+ -> 3-dehydrocarnitine + H+ + NADH in the CCO-CYTOSOL. no name ENZRXN-8881, encoded by PENSP10T00000004071 or PENSP10T00000006325.

benzoyl-CoA degradation I (aerobic)
- NAD+ + (3S)-hydroxyadipyl-CoA -> NADH + 3-oxoadipyl-CoA + H+ in the CCO-CYTOSOL. no name ENZRXN0-2606, encoded by PENSP10T00000006859.

guadinomine B biosynthesis
- oxygen + 6-dehydroguadinomine B + 2-oxoglutarate -> guadinomine B + CO2 + succinate in the CCO-CYTOSOL. GdnI, encoded by PENSP10T00000001961 or PENSP10T00000007405.

serotonin degradation
- oxygen + H2O + serotonin -> 5-hydroxyindole acetaldehyde + ammonium + hydrogen peroxide in the CCO-CYTOSOL. no name ENZRXN-16813, encoded by PENSP10T00000002755.

L-tryptophan degradation VI (via tryptamine)
- L-tryptophan + H+ -> CO2 + tryptamine in the CCO-CYTOSOL. no name ENZRXN-8282, encoded by PENSP10T00000005175 or PENSP10T00000007537.

mithramycin biosynthesis
- H+ + mithramycin DK + NADPH -> mithramycin + NADP+ in the CCO-CYTOSOL. no name ENZRXN-20403, encoded by PENSP10T00000011003.

acetoin degradation
- CoA + NAD+ + acetoin -> NADH + acetaldehyde + acetyl-CoA + H+ in the CCO-CYTOSOL. no name ENZRXN-15350, encoded by PENSP10T00000003082 or PENSP10T00000006001.

methylglyoxal degradation V
- 2 an oxidized c-type cytochrome + (S)-lactate -> 2 a reduced c-type cytochrome + pyruvate + 2 H+ in the CCO-CYTOSOL. no name ENZRXN-13768, encoded by PENSP10T00000008023.

(3S)-diazinane-3-carboxylate biosynthesis
- L-ornithine + oxygen + NAD(P)H -> H2O + NAD(P)+ + N5-hydroxy-L-ornithine in the CCO-CYTOSOL. no name ENZRXN-20977, encoded by PENSP10T00000005593.

glucose degradation (oxidative)
- D-glucono-1,5-lactone + H2O -> H+ + D-gluconate in the CCO-CYTOSOL. no name GLUCONOLACT-ENZRXN, encoded by PENSP10T00000006238 or PENSP10T00000006243.

linuron degradation
- linuron + H2O -> CO2 + 3,4-dichloroaniline + N,O-dimethylhydroxylamine in the CCO-CYTOSOL. no name ENZRXN-22827, encoded by PENSP10T00000003299 or PENSP10T00000011490 or PENSP10T00000011526.

icosapentaenoate biosynthesis VI (fungi)
- 2 H+ + a [glycerolipid]-arachidonate + oxygen + 2 a ferrocytochrome b5 -> a [glycerolipid]-icosapentaenoate + 2 H2O + 2 a ferricytochrome b5 in the CCO-CYTOSOL. arachidonate Delta17 desaturase, encoded by PENSP10T00000011271.

nicotine degradation I (pyridine pathway)
- 2-oxoglutaramate + H2O -> 2-oxoglutarate + ammonium in the CCO-CYTOSOL. no name ENZRXN-22924, encoded by PENSP10T00000003961.

pyrimidine deoxyribonucleotides de novo biosynthesis II
- CTP + H+ + formate -> dCTP + H2O + CO2 in the CCO-CYTOSOL. no name ENZRXN0-783, no gene assigned.

2-oxoglutarate decarboxylation to succinyl-CoA
- H+ + 2-oxoglutarate + a [2-oxoglutarate dehydrogenase E2 protein] N6-lipoyl-L-lysine -> a [2-oxoglutarate dehydrogenase E2 protein] N6-S-succinyldihydrolipoyl-L-lysine + CO2 in the CCO-CYTOSOL. Oxoglutarate decarboxylase, encoded by PENSP10T00000000657 or PENSP10T00000009722.
- CoA + a [2-oxoglutarate dehydrogenase E2 protein] N6-S-succinyldihydrolipoyl-L-lysine -> a [2-oxoglutarate dehydrogenase E2 protein] N6-dihydrolipoyl-L-lysine + succinyl-CoA in the CCO-CYTOSOL. no name ENZRXN0-1320, encoded by PENSP10T00000002873 or PENSP10T00000005842.

L-ascorbate biosynthesis II (L-gulose pathway)
- L-gulono-1,4-lactone + 2 an oxidized c-type cytochrome -> 3 H+ + 2 a reduced c-type cytochrome + L-ascorbate in the CCO-CYTOSOL. no name ENZRXN-24287, encoded by PENSP10T00000000737 or PENSP10T00000001452.

4-amino-2-methyl-5-diphosphomethylpyrimidine biosynthesis
- 4-amino-2-methyl-5-(phosphooxymethyl)pyrimidine + ATP -> 4-amino-2-methyl-5-(diphosphomethyl)pyrimidine + ADP in the CCO-CYTOSOL. no name ENZRXNQT-4615, encoded by PENSP10T00000011478.

adenine salvage
- adenine + H+ + H2O -> hypoxanthine + ammonium in the CCO-CYTOSOL. no name ENZRXN0-2583, encoded by PENSP10T00000009830.

lactose degradation III
- lactose + H2O -> beta-D-galactose + D-glucopyranose in the CCO-CYTOSOL. beta-galactosidase, encoded by PENSP10T00000002499.

Amino sugar and nucleotide sugar metabolism
- a (1-5)-alpha-L-arabinan oligosaccharide + H2O -> alpha-L-arabinofuranose in the CCO-CYTOSOL. no name ENZRXN-19680, encoded by PENSP10T00000008907 or PENSP10T00000010240.

Primary bile acid biosynthesis
- choloyl-CoA + H2O -> cholate + CoA + H+ in the CCO-CYTOSOL. no name _3.1.2.27-RXN, encoded by PENSP10T00000010928.

bassianin and desmethylbassianin biosynthesis
- 5 malonyl-CoA + acetyl-CoA + 5 NADPH + 2 S-adenosyl-L-methionine + 8 H+ + a holo-[acyl-carrier protein] -> 8,10-dimethyl-3-oxo-4,6,8-dodecatrienoyl-[acp] + 5 NADP+ + 2 S-adenosyl-L-homocysteine + 6 CoA + 5 CO2 + 4 H2O in the CCO-CYTOSOL. no name ENZRXN-23166, encoded by PENSP10T00000001329 or PENSP10T00000007853 or PENSP10T00000008104 or PENSP10T00000009725.

superpathway of hexuronide and hexuronate degradation
- a beta-D-glucuronoside + H2O -> D-glucopyranuronate + an alcohol in the CCO-CYTOSOL. no name BETA-GLUCURONID-ENZRXN, encoded by PENSP10T00000001726.

heme b biosynthesis II (anaerobic)
- uroporphyrinogen-III + 4 H+ -> coproporphyrinogen III + 4 CO2 in the CCO-CYTOSOL. no name ENZRXN-12205, encoded by PENSP10T00000008049.

bombykol biosynthesis
- (10E,12Z)-10,12-hexadecadienoate + 3 H+ + 2 NADPH <-> bombykol + H2O + 2 NADP+ in the CCO-CYTOSOL. (10E,12Z)-10,12-hexadecadienoate reductase, encoded by PENSP10T00000009435.

glycogen degradation I
- maltotetraose + phosphate -> alpha-D-glucopyranose 1-phosphate + maltotriose in the CCO-CYTOSOL. no name MALDEXPHOSPHORYL-ENZRXN, encoded by PENSP10T00000003835.

4-hydroxyacetophenone degradation
- oxygen + NADPH + 4-hydroxyacetophenone -> 4-hydroxyphenylacetate + H2O + NADP+ in the CCO-CYTOSOL. no name ENZRXN-20080, encoded by PENSP10T00000010465.
- H2O + 4-hydroxyphenylacetate -> benzene-1,4-diol + acetate in the CCO-CYTOSOL. no name ENZRXN-20084, encoded by PENSP10T00000000638.

cholesterol biosynthesis I
- zymosterol -> 5alpha-cholesta-7,24-dien-3beta-ol in the CCO-CYTOSOL. no name ENZRXN66-4067, encoded by PENSP10T00000007021 or PENSP10T00000009365.

2-methylcitrate cycle I
- (2S,3S)-2-methylcitrate -> cis-2-methylaconitate + H2O in the CCO-CYTOSOL. no name ENZRXN0-1501, encoded by PENSP10T00000001635.

L-ascorbate biosynthesis IV
- L-gulono-1,4-lactone + H2O -> H+ + L-gulonate in the CCO-CYTOSOL. no name ENZRXN3DJ-35469, encoded by PENSP10T00000008043.

terminal olefins biosynthesis II
- malonyl-CoA + a reduced electron acceptor + H+ + a long-chain acyl-[acyl-carrier protein] -> a holo-[acyl-carrier protein] + a terminal olefin + an oxidized electron acceptor + CoA + 2 CO2 in the CCO-CYTOSOL. no name ENZRXN-20234, encoded by PENSP10T00000000145.

D-arabinose degradation II
- ATP + D-ribulose -> ADP + D-ribulose 5-phosphate + H+ in the CCO-CYTOSOL. no name ENZRXN-12865, encoded by PENSP10T00000002545.

UREA CYCLE
- ammonium + 2 ATP + hydrogencarbonate -> 2 ADP + carbamoyl phosphate + phosphate + 2 H+ in the CCO-CYTOSOL. no name ENZRXN-11686, encoded by PENSP10T00000002697.

Lysine degradation
- H2O + (S)-2-amino-6-oxohexanoate + NAD+ <-> 2 H+ + L-2-aminoadipate + NADH in the CCO-CYTOSOL. no name ALLYSINE-DEHYDROG-RXN, no gene assigned.

sulfur disproportionation I (anaerobic)
- 3 H2O + 3 S0 -> 2 hydrogen sulfide + sulfite + 2 H+ in the CCO-CYTOSOL. no name R164-RXN, encoded by PENSP10T00000000249.

curcuminoid biosynthesis
- ATP + CoA + trans-cinnamate -> diphosphate + AMP + (E)-cinnamoyl-CoA in the CCO-CYTOSOL. no name ENZRXN-21202, encoded by PENSP10T00000008494.

ADP-L-glycero-beta-D-manno-heptose biosynthesis
- ADP-D-glycero-beta-D-manno-heptose -> ADP-L-glycero-beta-D-manno-heptose in the CCO-CYTOSOL. no name ENZRXN0-5762, encoded by PENSP10T00000005003.

L-arginine degradation IV (arginine decarboxylase/agmatine deiminase pathway)
- H2O + agmatine -> N-carbamoylputrescine + ammonium in the CCO-CYTOSOL. no name ENZRXN-20345, encoded by PENSP10T00000001023 or PENSP10T00000009405 or PENSP10T00000009483.

D-sorbitol degradation I
- NAD+ + D-sorbitol -> H+ + keto-D-fructose + NADH in the CCO-CYTOSOL. D-sorbitol 2-dehydrogenase, encoded by PENSP10T00000007170.

oxalate biosynthesis
- oxaloacetate + H2O -> H+ + acetate + oxalate in the CCO-CYTOSOL. no name ENZRXN-18664, encoded by PENSP10T00000008886.

Starch and sucrose metabolism
- isomaltose + H2O -> D-glucopyranose + alpha-D-glucopyranose in the CCO-CYTOSOL. no name ENZRXN66-189, encoded by PENSP10T00000003555 or PENSP10T00000004593 or PENSP10T00000011729.

glucosinolate biosynthesis from dihomomethionine
- H2O + (E)-1-(glutathione-S-yl)-5-(methylthio)-pentylhydroximate -> L-glutamate + (E)-1-(glycylcystein-S-yl)-5-(methylthio)-pentylhydroximate in the CCO-CYTOSOL. no name ENZRXN-25229, encoded by PENSP10T00000001221.

UDP-alpha-D-glucuronate biosynthesis (from myo-inositol)
- myo-inositol + oxygen -> H+ + D-glucopyranuronate + H2O in the CCO-CYTOSOL. no name ENZRXN-11508, encoded by PENSP10T00000006568 or PENSP10T00000009030.

D-galactonate degradation
- D-galactonate -> 2-dehydro-3-deoxy-D-galactonate + H2O in the CCO-CYTOSOL. no name GALACTONDEHYDRAT-ENZRXN, encoded by PENSP10T00000001891.

Heparan sulfate degradation
- H2O + 4-deoxy-beta-L-erythro-hex-4-enopyranuronosyl-(1,4)-D-N-sulfoglucosamine -> N-sulfo-D-glucosamine + 4-deoxy-L-threo-hex-4-enopyranuronate in the CCO-CYTOSOL. no name ENZRXN-23713, encoded by PENSP10T00000008099.

acetoacetate degradation (to acetyl CoA)
- 2 acetyl-CoA <-> acetoacetyl-CoA + CoA in the CCO-CYTOSOL. no name ENZRXN-22164, encoded by PENSP10T00000002563 or PENSP10T00000010509.

oxalate degradation V
- H+ + oxalate <-> CO2 + formate in the CCO-CYTOSOL. no name ENZRXN-18663, encoded by PENSP10T00000005327.

UDP-alpha-D-xylose biosynthesis
- UDP-alpha-D-glucuronate + H+ -> CO2 + UDP-alpha-D-xylose in the CCO-CYTOSOL. no name ENZRXN-22906, encoded by PENSP10T00000006009.

superpathway of L-arginine and L-ornithine degradation
- H+ + L-ornithine -> CO2 + putrescine in the CCO-CYTOSOL. no name ENZRXN3O-1335, encoded by PENSP10T00000000979.

phenol degradation I (aerobic)
- oxygen + phenol + H+ + NADPH -> NADP+ + catechol + H2O in the CCO-CYTOSOL. no name ENZRXN-16193, encoded by PENSP10T00000000244 or PENSP10T00000006384.

ppGpp biosynthesis
- pppGpp + H2O -> phosphate + H+ + ppGpp in the CCO-CYTOSOL. no name PPPGPPHYDRO-ENZRXN, encoded by PENSP10T00000000534.

vitamin B6 degradation
- oxygen + pyridoxine -> hydrogen peroxide + pyridoxal in the CCO-CYTOSOL. no name ENZRXN-13992, encoded by PENSP10T00000011937.

mannitol degradation II
- D-mannopyranose + ATP -> ADP + H+ + D-mannopyranose 6-phosphate in the CCO-CYTOSOL. no name MANNKIN-ENZRXN, encoded by PENSP10T00000004533 or PENSP10T00000010867.

phospholipid remodeling (phosphatidylethanolamine, yeast)
- 1-18:1-2-lysophosphatidylethanolamine + H2O -> oleate + sn-glycero-3-phosphoethanolamine + H+ in the CCO-CYTOSOL. no name ENZRXN-22409, encoded by PENSP10T00000008637.
- H2O + sn-glycero-3-phosphoethanolamine -> sn-glycerol 3-phosphate + ethanolamine + H+ in the CCO-CYTOSOL. glycerophosphorylethanolamine phosphodiesterase, encoded by PENSP10T00000011069.

beta-Alanine metabolism
- H2O + 3-aminopropanal + NAD+ <-> 2 H+ + beta-alanine + NADH in the CCO-CYTOSOL. no name ENZRXN-19082, encoded by PENSP10T00000001277 or PENSP10T00000001479 or PENSP10T00000002760 or PENSP10T00000005170 or PENSP10T00000005329 or PENSP10T00000007435 or PENSP10T00000009870 or PENSP10T00000011521.

L-citrulline biosynthesis
- an electron-transfer quinone [CCO-PM-BAC-NEG] + L-proline [CCO-CYTOSOL] -> H+ [CCO-CYTOSOL] + an electron-transfer quinol [CCO-PM-BAC-NEG] + (S)-1-pyrroline-5-carboxylate [CCO-CYTOSOL]. no name ENZRXN-10941, encoded by PENSP10T00000010359.
- L-glutamine + H2O -> ammonium + L-glutamate in the CCO-CYTOSOL. no name ENZRXN0-2802, encoded by PENSP10T00000006408.

L-threonine degradation III (to methylglyoxal)
- oxygen + aminoacetone + H2O -> methylglyoxal + ammonium + hydrogen peroxide in the CCO-CYTOSOL. no name AMACETOXID-ENZRXN, encoded by PENSP10T00000004460 or PENSP10T00000006466 or PENSP10T00000007256 or PENSP10T00000007687 or PENSP10T00000009008.

sulfoquinovose degradation I
- H+ + 3-sulfolactaldehyde + NADH -> 3-sulfopropanediol + NAD+ in the CCO-CYTOSOL. no name ENZRXN0-7824, encoded by PENSP10T00000010702.

myo-inositol degradation I
- NAD+ + myo-inositol -> NADH + scyllo-inosose + H+ in the CCO-CYTOSOL. no name ENZRXN-21552, encoded by PENSP10T00000008814.

5'-deoxyadenosine degradation I
- 5'-deoxyadenosine + phosphate <-> adenine + 5-deoxy-alpha-ribose 1-phosphate in the CCO-CYTOSOL. no name RXN-14304, encoded by PENSP10T00000003210.

2-oxobutanoate degradation I
- CoA + 2-oxobutanoate + NAD+ -> NADH + CO2 + propanoyl-CoA in the CCO-CYTOSOL. no name ENZRXN-12526, encoded by (PENSP10T00000006001) and (PENSP10T00000002161) and (PENSP10T00000007185) and (PENSP10T00000005042).

geodin biosynthesis
- a reduced electron acceptor + dihydrogeodin + 2 H+ + oxygen -> 2 H2O + geodin + an oxidized electron acceptor in the CCO-CYTOSOL. no name ENZRXN-20646, encoded by PENSP10T00000006189 or PENSP10T00000008275.

indole-3-acetate biosynthesis V (bacteria and fungi)
- indole-3-acetonitrile + 2 H2O -> ammonium + indole-3-acetate in the CCO-CYTOSOL. no name ENZRXN-11909, encoded by PENSP10T00000003961.

anthranilate degradation III (anaerobic)
- ATP + CoA + anthranilate -> diphosphate + anthraniloyl-CoA + AMP in the CCO-CYTOSOL. no name ENZRXN-22300, encoded by PENSP10T00000011525.

L-lysine degradation IV
- succinyl-CoA + glutarate -> glutaryl-CoA + succinate in the CCO-CYTOSOL. no name ENZRXN-21947, encoded by PENSP10T00000009556 or PENSP10T00000011393.

D-gluconate degradation
- ATP + D-gluconate -> D-gluconate 6-phosphate + H+ + ADP in the CCO-CYTOSOL. no name GLUCONOKINII-ENZRXN, encoded by PENSP10T00000011740.

2-oxoisovalerate decarboxylation to isobutanoyl-CoA
- an [apo BCAA dehydrogenase E2 protein] N6-S-[2-methylpropanoyl]dihydrolipoyl-L-lysine + CoA -> an [apo BCAA dehydrogenase E2 protein] N6-dihydrolipoyl-L-lysine + isobutanoyl-CoA in the CCO-CYTOSOL. no name ENZRXN-12523, encoded by PENSP10T00000007185.

D-galactose detoxification
- alpha-D-galactose + ATP -> H+ + alpha-D-galactose 1-phosphate + ADP in the CCO-CYTOSOL. no name ENZRXN-9103, encoded by PENSP10T00000008286.
- alpha-D-galactose 1-phosphate + UTP + H+ -> diphosphate + UDP-alpha-D-galactose in the CCO-CYTOSOL. no name ENZRXN-17928, encoded by PENSP10T00000003648.

superpathway of cholesterol degradation I (cholesterol oxidase)
- H2O + 3-oxocholest-4,24-dien-26-oyl-CoA -> 24-hydroxy-3-oxocholest-4-en-26-oyl-CoA in the CCO-CYTOSOL. cholest-4,24-dien-3,27-dione-26-CoA hydratase, encoded by PENSP10T00000002585 or PENSP10T00000008475.

validamycin biosynthesis
- validamine 7-phosphate + GDP-valienol -> H+ + validoxylamine A 7'-phosphate + GDP in the CCO-CYTOSOL. no name ENZRXN-14724, encoded by PENSP10T00000001647.

Nicotinate and nicotinamide metabolism
- H2O + (R)-6-hydroxynicotine + oxygen -> 6-hydroxypseudooxynicotine + hydrogen peroxide in the CCO-CYTOSOL. no name R-6-HYDROXYNICOTINE-OXIDASE-RXN, encoded by PENSP10T00000001941.

superpathway of hexitol degradation (bacteria)
- NAD+ + D-mannitol 1-phosphate <-> H+ + beta-D-fructofuranose 6-phosphate + NADH in the CCO-CYTOSOL. no name ENZRXN-2942, encoded by PENSP10T00000008383.

pyrimidine nucleobases salvage II
- H+ + H2O + cytosine -> uracil + ammonium in the CCO-CYTOSOL. no name ENZRXN-11345, encoded by PENSP10T00000003438.

echinomycin and triostin A biosynthesis
- 2 quinoxaline-2-carboxyl-D-seryl-L-alanyl-[non-ribosomal peptide synthase] + 4 ATP + 2 L-cysteine + 2 L-valine + 4 S-adenosyl-L-methionine -> 8 H+ + 4 S-adenosyl-L-homocysteine + 2 a non-ribosomal peptide synthase + 4 diphosphate + 4 AMP + triostin A dithiol in the CCO-CYTOSOL. no name ENZRXN-24318, encoded by PENSP10T00000000024.

queuosine biosynthesis II (queuine salvage)
- a guanine34 in tRNA + queuine <-> a queuosine34 in tRNA + guanine in the CCO-CYTOSOL. no name QUEUOSINE-TRNA-RIBOSYLTRANSFERASE-RXN, encoded by PENSP10T00000011390.

pyrimidine nucleobases salvage I
- uracil + 5-phospho-alpha-D-ribose 1-diphosphate -> UMP + diphosphate in the CCO-CYTOSOL. no name URACIL-PRIBOSYLTRANS-ENZRXN, encoded by PENSP10T00000006789.

phosalacine biosynthesis
- a PhsC non-ribosomal peptide synthase + ATP + L-leucine + N-acetyldemethylphosphinothricinyl-L-alanyl-[PhsB non-ribosomal peptide synthase] -> H+ + a PhsB non-ribosomal peptide synthase + AMP + diphosphate + N-acetyldemethylphosphinothricinyl-L-alanyl-L-leucyl-[PhsC non-ribosomal peptide synthase] in the CCO-CYTOSOL. no name ENZRXN-24664, encoded by PENSP10T00000008722.

fumitremorgin A biosynthesis
- a reduced electron acceptor + 2-oxoglutarate + 2 oxygen + fumitremorgin B -> an oxidized electron acceptor + verruculogen + succinate + H2O + CO2 in the CCO-CYTOSOL. no name ENZRXN-22954, encoded by PENSP10T00000007029.

icosapentaenoate biosynthesis V (8-desaturase, lower eukaryotes)
- malonyl-CoA + alpha-linolenoyl-CoA + H+ -> CO2 + CoA + 3-oxo-icosatrienoyl-CoA in the CCO-CYTOSOL. no name ENZRXN-23329, encoded by PENSP10T00000005823.

pyrimidine ribonucleosides salvage III
- cytidine + H2O -> D-ribofuranose + cytosine in the CCO-CYTOSOL. no name ENZRXN0-7412, encoded by PENSP10T00000010575.

pyruvate fermentation to ethanol II
- H+ + pyruvate -> acetaldehyde + CO2 in the CCO-CYTOSOL. no name ENZRXN-9361, encoded by PENSP10T00000005201.

(+)-camphor degradation
- [(1R)-2,2,3-trimethyl-5-oxocyclopent-3-enyl]acetyl-CoA + H+ + oxygen + NADPH -> NADP+ + H2O + [(2R)-3,3,4-trimethyl-6-oxo-3,6-dihydro-1H-pyran-2-yl]acetyl-CoA in the CCO-CYTOSOL. no name ENZRXN-3190, encoded by PENSP10T00000000112 or PENSP10T00000002378 or PENSP10T00000009258.

L-methionine degradation I (to L-homocysteine)
- H2O + S-adenosyl-L-homocysteine -> adenosine + L-homocysteine in the CCO-CYTOSOL. no name ENZRXN-12143, encoded by PENSP10T00000008394.

superpathway of (R,R)-butanediol biosynthesis
- (R,R)-2,3-butanediol + NAD+ <-> H+ + (R)-acetoin + NADH in the CCO-CYTOSOL. no name ENZRXN-17264, encoded by PENSP10T00000000469 or PENSP10T00000001294 or PENSP10T00000008157.

glycogen biosynthesis III (from alpha-maltose 1-phosphate)
- alpha,alpha-trehalose 6-phosphate + H2O -> alpha,alpha-trehalose + phosphate in the CCO-CYTOSOL. no name ENZRXN-889, encoded by (PENSP10T00000011995 or PENSP10T00000003400 or PENSP10T00000001647) and (PENSP10T00000008251) and (PENSP10T00000008362 or PENSP10T00000011160) and (PENSP10T00000011160).

farnesylcysteine salvage pathway
- oxygen + S-(2E,6E)-farnesyl-L-cysteine + H2O -> (2E,6E)-farnesal + L-cysteine + hydrogen peroxide in the CCO-CYTOSOL. no name ENZRXN-18092, encoded by PENSP10T00000011873.

3-chlorotoluene degradation II
- NAD+ + 3-chlorobenzyl alcohol -> NADH + 3-chlorobenzaldehyde + H+ in the CCO-CYTOSOL. no name ENZRXN-15743, encoded by PENSP10T00000003070.

C20 prostanoid biosynthesis
- NADP+ + prostaglandin F2alpha <-> H+ + prostaglandin D2 + NADPH in the CCO-CYTOSOL. no name ENZRXN66-1508, encoded by PENSP10T00000002268 or PENSP10T00000002877.

L-tryptophan degradation X (mammalian, via tryptamine)
- NAD+ + indole acetaldehyde + H2O -> 2 H+ + NADH + indole-3-acetate in the CCO-CYTOSOL. no name ENZRXN66-5921, encoded by PENSP10T00000005751.

sphingolipid biosynthesis (yeast)
- sphinganine (C20) + NADP+ <-> NADPH + 3-dehydrosphinganine (C20) + H+ in the CCO-CYTOSOL. no name ENZRXN-19564, encoded by PENSP10T00000003011.

leukotriene biosynthesis
- leukotriene A4 + H2O -> leukotriene B4 in the CCO-CYTOSOL. no name ENZRXN66-1849, encoded by PENSP10T00000002931.

glucosinolate biosynthesis from tryptophan
- H2O + (E)-1-(glutathione-S-yl)-2-(1H-indol-3-yl)-acetohydroximate -> L-glutamate + (E)-1-(glycylcystein-S-yl)-2-(1H-indol-3-yl)-acetohydroximate in the CCO-CYTOSOL. no name ENZRXN-25228, encoded by PENSP10T00000001221.

acrylate degradation
- acrylate + CoA + H+ -> acryloyl-CoA + H2O in the CCO-CYTOSOL. no name ENZRXN-17194, encoded by PENSP10T00000008913.

L-carnitine biosynthesis
- 2-oxoglutarate + oxygen + N6,N6,N6-trimethyl-L-lysine -> CO2 + succinate + 3-hydroxy-N6,N6,N6-trimethyl-L-lysine in the CCO-CYTOSOL. no name ENZRXN66-2691, encoded by PENSP10T00000001550.

L-homoserine biosynthesis
- L-aspartate-semialdehyde + NAD(P)H + H+ -> L-homoserine + NAD(P)+ in the CCO-CYTOSOL. no name HOMOSERDEHYDROGI-ENZRXN, encoded by PENSP10T00000001685.

2-nitrophenol degradation
- 2 NADPH + oxygen + 2 H+ + 2-nitrophenol -> catechol + H2O + nitrite + 2 NADP+ in the CCO-CYTOSOL. no name ENZRXN-14179, encoded by PENSP10T00000001878 or PENSP10T00000004417 or PENSP10T00000006745 or PENSP10T00000010144.

Folate biosynthesis
- 6-(hydroxymethyl)-7,8-dihydropterin + 4-aminobenzoate <-> 7,8-dihydropteroate + H2O in the CCO-CYTOSOL. no name RXN-14226, encoded by PENSP10T00000011994.

Atrazine degradation
- urea <-> H2O + cyanamide in the CCO-CYTOSOL. no name CYANAMIDE-HYDRATASE-RXN, encoded by PENSP10T00000009333.

cis-zeatin biosynthesis
- an adenosine37 in tRNA + dimethylallyl diphosphate -> diphosphate + N6-dimethylallyladenosine37 in tRNA in the CCO-CYTOSOL. no name ENZRXN-6243, encoded by PENSP10T00000010116.

galactolipid biosynthesis II
- a 1,2-diacyl-3-O-(beta-D-glucopyranosyl)-sn-glycerol -> a 1,2-diacyl-3-O-(beta-D-galactopyranosyl)-sn-glycerol in the CCO-CYTOSOL. no name ENZRXN-23847, encoded by PENSP10T00000001637.

Bisphenol degradation
- 4-hydroxyacetophenone + NAD(P)H + oxygen -> 4-hydroxyphenylacetate + NAD(P)+ + H2O in the CCO-CYTOSOL. no name _1.14.13.84-RXN, encoded by PENSP10T00000001487 or PENSP10T00000010465.

4-aminobutanoate degradation III
- H2O + NAD(P)+ + succinate semialdehyde -> 2 H+ + NAD(P)H + succinate in the CCO-CYTOSOL. no name ENZRXN-17932, encoded by PENSP10T00000001154 or PENSP10T00000003574 or PENSP10T00000004717 or PENSP10T00000006495 or PENSP10T00000011155.

triclosan resistance
- a 2,3,4-saturated fatty acyl-[acp] + NAD+ <-> H+ + a trans-2-enoyl-[acyl-carrier protein] + NADH in the CCO-CYTOSOL. no name ENZRXN-20725, encoded by PENSP10T00000007621.

L-threonine biosynthesis
- ATP + L-homoserine -> ADP + O-phospho-L-homoserine + H+ in the CCO-CYTOSOL. no name ENZRXN-2075, encoded by PENSP10T00000010777.
- H2O + O-phospho-L-homoserine -> phosphate + L-threonine in the CCO-CYTOSOL. no name ENZRXN-16113, encoded by PENSP10T00000007609 or PENSP10T00000000916.

xanthine and xanthosine salvage
- xanthine + 5-phospho-alpha-D-ribose 1-diphosphate -> diphosphate + XMP in the CCO-CYTOSOL. no name XANPRIBOSYLTRAN-ENZRXN, encoded by PENSP10T00000006837.

4-aminobutanoate degradation V
- succinate semialdehyde + NADH + H+ -> NAD+ + 4-hydroxybutanoate in the CCO-CYTOSOL. no name ENZRXN-14341, encoded by PENSP10T00000010702.

taurine degradation I
- taurine + pyruvate -> sulfoacetaldehyde + L-alanine in the CCO-CYTOSOL. no name ENZRXN-3743, encoded by PENSP10T00000006972.

adenine and adenosine salvage III
- 5-phospho-alpha-D-ribose 1-diphosphate + hypoxanthine -> IMP + diphosphate in the CCO-CYTOSOL. no name ENZRXN-3182, encoded by PENSP10T00000006837.

anaerobic energy metabolism (invertebrates, cytosol)
- IDP + phosphoenolpyruvate + CO2 -> ITP + oxaloacetate in the CCO-CYTOSOL. no name ENZRXN-22185, no gene assigned.

glucosinolate biosynthesis from pentahomomethionine
- H2O + (E)-1-(glutathione-S-yl)-8-(methylthio)-octylhydroximate -> (E)-1-(glycylcystein-S-yl)-8-(methylthio)-octylhydroximate + L-glutamate in the CCO-CYTOSOL. no name ENZRXN-25232, encoded by PENSP10T00000001221.

heme a biosynthesis
- (2E,6E)-farnesyl diphosphate + H2O + heme b <-> heme o + diphosphate in the CCO-CYTOSOL. heme o biosynthesis, encoded by PENSP10T00000000746.

acetyl-CoA biosynthesis II (NADP-dependent pyruvate dehydrogenase)
- NADP+ + pyruvate + CoA -> acetyl-CoA + CO2 + NADPH in the CCO-CYTOSOL. no name ENZRXN-19893, encoded by PENSP10T00000009369.

acetyl-CoA fermentation to butanoate II
- H+ + acetoacetyl-CoA + NADPH -> NADP+ + (3R)-3-hydroxybutanoyl-CoA in the CCO-CYTOSOL. no name ENZRXN-14480, encoded by PENSP10T00000011762.

propanoyl CoA degradation I
- ATP + propanoyl-CoA + hydrogencarbonate <-> phosphate + H+ + ADP + (S)-methylmalonyl-CoA in the CCO-CYTOSOL. no name ENZRXN-14490, encoded by (PENSP10T00000000443) and (PENSP10T00000001460).

S-methyl-5'-thioadenosine degradation II
- phosphate + S-methyl-5'-thioadenosine -> S-methyl-5-thio-alpha-D-ribose 1-phosphate + adenine in the CCO-CYTOSOL. no name ENZRXN-1482, encoded by PENSP10T00000003210 or PENSP10T00000007840.

Exchange reactions
- biomass extracellular [CCO-EXTRACELLULAR] -> biomass boundary [CCO-BOUNDARY]. degradation of biomass, no gene assigned.